Cyanoamino acid metabolism in Trypanosoma brucei brucei (strain 927/4 GUTat10.1)
Subsystem of Path2Models BMID000000141814, a genome-scale metabolic model of Trypanosoma brucei brucei (strain 927/4 GUTat10.1). It holds 5 reactions and 4 genes.
The model assigns no subsystems; reactions are grouped by the KEGG pathway of their KEGG reaction, so a group may be only a fragment of its pathway. Arrows are two-way because the pipeline did not curate directions.

reaction | equation | compartment | EC | gene rule | PMID
alpha-Aminopropiononitrile aminohydrolase | H(+) + 2 H2O + alpha-aminopropionitrile <-> NH4(+) + alanine | intracellular | 3.5.5.1 | Tb09_160_0770 | -
L-aspartate:ammonia ligase (AMP-forming) | H(+) + diphosphate(3-) + AMP + L-asparagine zwitterion <-> NH4(+) + ATP + L-aspartate(1-) | intracellular | 6.3.1.1, 6.3.5.4 | Tb927_7_1110 or MetaCyc_TB927_7_1110_MONOMER | -
L-Asparagine amidohydrolase | NH4(+) + L-aspartate(1-) <-> L-asparagine zwitterion + H2O | intracellular | 3.5.1.1, 3.5.1.38, 3.5.5.4 | Tb927_7_1110 | -
gamma-Amino-gamma-cyanobutanoate aminohydrolase | 2 H2O + gamma-Amino-gamma-cyanobutanoate <-> NH4(+) + glutamate(1-) | intracellular | 3.5.5.1 | Tb09_160_0770 | -
5,10-Methylenetetrahydrofolate:glycine hydroxymethyltransferase | (6R)-5,10-methylenetetrahydrofolate + H2O + glycine <-> L-serine + (6S)-5,6,7,8-tetrahydrofolate | intracellular | 2.1.2.1 | Tb11_01_1440 | -

Genes: Tb927_7_1110, MetaCyc_TB927_7_1110_MONOMER, Tb09_160_0770, Tb11_01_1440